Nucleotide Salvage Pathway in Cellulomonas bogoriensis 69B4 DSM 16987
Subsystem of EMBL GEMs Cellulomonas bogoriensis 69B4 DSM 16987, a genome-scale metabolic model of Cellulomonas bogoriensis 69B4 DSM 16987. It holds 107 reactions and 56 genes.
The model file names no subsystems; reactions are grouped by the subsystem or pathway that their identifiers have in BiGG, VMH, KEGG or MetaCyc, so a group may be only a fragment of its pathway.

1. Adenylate kinase, EC 2.7.4.3
   AMP + ATP <=> 2 ADP  (cytosol)
   Genes: WP_084136289.1

2. Adentylate kinase (GTP), EC 2.7.4.4
   AMP + GTP <=> ADP + GDP  (cytosol)
   Genes: WP_084136289.1

3. Adenylate cyclase, EC 4.6.1.1
   ATP => CAMP + Diphosphate  (cytosol)
   Genes: WP_035058421.1

4. 3',5'-cyclic-nucleotide phosphodiesterase, EC 3.1.4.53
   CAMP + H2O => AMP + H+  (cytosol)
   Genes: WP_052104863.1 or WP_084137159.1

5. Ap4A synthetase, EC 2.7.7
   2 ATP + H+ => P1,P4-Bis(5'-adenosyl) tetraphosphate + Diphosphate  (cytosol)
   Genes: WP_035061617.1

6. Ap4A hydrolase, EC 3.6.1.41
   P1,P4-Bis(5'-adenosyl) tetraphosphate + H2O => 2 ADP + 2 H+  (cytosol)

7. ATP amine hydrolysis (spontaneous), EC 3.5.4.18
   ATP + H+ + H2O => ITP + Ammonium  (cytosol)
   Genes: none (spontaneous)

8. Adentylate kinase (ITP)
   AMP + ITP <=> ADP + IDP  (cytosol)
   Genes: WP_084136289.1

9. Nucleoside-triphosphatase (ITP), EC 3.6.1.5
   H2O + ITP => H+ + IDP + Phosphate  (cytosol)
   Genes: WP_035059014.1

10. Nucleoside triphosphate pyrophosphorylase (itp), EC 3.6.1.8
   H2O + ITP => H+ + IMP + Diphosphate  (cytosol)
   Genes: WP_035057952.1

11. 5'-nucleotidase (IMP), EC 3.1.3.5
   H2O + IMP => Inosine + Phosphate  (cytosol)
   Genes: WP_035059249.1

12. Purine-nucleoside phosphorylase (Inosine), EC 2.4.2.15
   Inosine + Phosphate <=> Hypoxanthine + Alpha-D-Ribose 1-phosphate  (cytosol)
   Genes: WP_035062185.1 or WP_035062542.1

13. Hypoxanthine phosphoribosyltransferase (Hypoxanthine), EC 2.4.2.8
   Hypoxanthine + 5-Phospho-alpha-D-ribose 1-diphosphate => IMP + Diphosphate  (cytosol)
   Genes: WP_035062806.1

14. Purine-nucleoside phosphorylase (Deoxyinosine), EC 2.4.2.4
   Deoxyinosine + Phosphate <=> 2-Deoxy-D-ribose 1-phosphate + Hypoxanthine  (cytosol)
   Genes: WP_035062185.1 or WP_035062542.1

15. Deoxyuridine phosphorylase, EC 2.4.2.4
   Deoxyuridine + Phosphate <=> 2-Deoxy-D-ribose 1-phosphate + Uracil  (cytosol)
   Genes: WP_035062185.1

16. Purine-nucleoside phosphorylase (Deoxyadenosine), EC 2.4.2.1
   Deoxyadenosine + Phosphate <=> 2-Deoxy-D-ribose 1-phosphate + Adenine  (cytosol)
   Genes: WP_035062185.1 or WP_035062542.1

17. Purine-nucleoside phosphorylase (Deoxyguanosine), EC 2.4.2.4
   Deoxyguanosine + Phosphate <=> 2-Deoxy-D-ribose 1-phosphate + Guanine  (cytosol)
   Genes: WP_035062185.1 or WP_035062542.1

18. Thymidine phosphorylase, EC 2.4.2.4
   Phosphate + Thymidine <=> 2-Deoxy-D-ribose 1-phosphate + Thymine  (cytosol)
   Genes: WP_035059465.1

19. Guanine deaminase, EC 3.5.4.3
   Guanine + H+ + H2O => Ammonium + Xanthine  (cytosol)
   Genes: WP_035060039.1

20. Purine-nucleoside phosphorylase (Xanthosine), EC 2.4.2.1
   Phosphate + Xanthosine <=> Alpha-D-Ribose 1-phosphate + Xanthine  (cytosol)
   Genes: WP_035062185.1 or WP_035062542.1

21. Purine-nucleoside phosphorylase (Adenosine), EC 2.4.2.1
   Adenosine + Phosphate <=> Adenine + Alpha-D-Ribose 1-phosphate  (cytosol)
   Genes: WP_035062185.1 or WP_035062542.1

22. Adenine phosphoribosyltransferase, EC 2.4.2.8
   Adenine + 5-Phospho-alpha-D-ribose 1-diphosphate => AMP + Diphosphate  (cytosol)
   Genes: WP_035061052.1

23. Purine-nucleoside phosphorylase (Guanosine), EC 2.4.2.15
   Guanosine + Phosphate <=> Guanine + Alpha-D-Ribose 1-phosphate  (cytosol)
   Genes: WP_035062185.1 or WP_035062542.1

24. Guanine phosphoribosyltransferase, EC 2.4.2.8
   Guanine + 5-Phospho-alpha-D-ribose 1-diphosphate => GMP + Diphosphate  (cytosol)
   Genes: WP_035061052.1 or WP_035062806.1

25. Guanylate kinase (GMP:ATP), EC 2.7.4.8
   ATP + GMP <=> ADP + GDP  (cytosol)
   Genes: WP_084136332.1

26. 5'-nucleotidase (GMP), EC 3.1.3.5
   GMP + H2O => Guanosine + Phosphate  (cytosol)
   Genes: WP_035059249.1

27. Uracil phosphoribosyltransferase, EC 2.4.2.9
   5-Phospho-alpha-D-ribose 1-diphosphate + Uracil => Diphosphate + UMP  (cytosol)
   Genes: WP_035056986.1 or WP_035057431.1

28. 5'-nucleotidase (UMP), EC 3.1.3.5
   H2O + UMP => Phosphate + Uridine  (cytosol)
   Genes: WP_035056572.1 or WP_035059249.1

29. Uridine kinase  ATPUridine, EC 2.7.1.48
   ATP + Uridine => ADP + H+ + UMP  (cytosol)
   Genes: WP_035060192.1 or WP_035060666.1

30. UMP kinase, EC 2.7.4.4
   ATP + UMP <=> ADP + UDP  (cytosol)
   Genes: WP_035056423.1 or WP_052104871.1

31. Uridine kinase (GTP:Uridine), EC 2.7.1.48
   GTP + Uridine => GDP + H+ + UMP  (cytosol)
   Genes: WP_035060192.1 or WP_035060666.1

32. Cytosine deaminase, EC 3.5.4.1
   Cytosine + H+ + H2O => Ammonium + Uracil  (cytosol)
   Genes: WP_035057433.1

33. Cytidylate kinase (CMP), EC 2.7.4.25
   ATP + CMP <=> ADP + CDP  (cytosol)
   Genes: WP_035056423.1

34. Nucleoside-diphosphate kinase (ATP:CDP), EC 2.7.4.6
   ATP + CDP <=> ADP + CTP  (cytosol)
   Genes: WP_035060604.1

35. Nucleoside-triphosphatase (CTP), EC 3.6.1.5
   CTP + H2O => CDP + H+ + Phosphate  (cytosol)
   Genes: WP_035059014.1

36. Ribonucleoside-diphosphate reductase (CDP), EC 1.17.4.1
   CDP + Reduced thioredoxin => DCDP + H2O + Oxidized thioredoxin  (cytosol)
   Genes: WP_035057122.1 or WP_035061425.1 or (WP_035057363.1 and WP_084136351.1)

37. Cytidylate kinase (dCMP), EC 2.7.4.25
   ATP + DCMP <=> ADP + DCDP  (cytosol)
   Genes: WP_035056423.1

38. Nucleoside-diphosphate kinase (ATP:dCDP), EC 2.7.4.6
   ATP + DCDP <=> ADP + DCTP  (cytosol)
   Genes: WP_035060604.1

39. DCTP deaminase, EC 3.5.4.13
   DCTP + H+ + H2O => DUTP + Ammonium  (cytosol)
   Genes: WP_035059309.1

40. DUTP diphosphatase, EC 3.6.1.23
   DUTP + H2O => DUMP + H+ + Diphosphate  (cytosol)
   Genes: WP_084136331.1

41. 5'-nucleotidase (dUMP), EC 3.1.3.89
   DUMP + H2O => Deoxyuridine + Phosphate  (cytosol)
   Genes: WP_035056572.1 or WP_035059249.1

42. Deoxyuridine kinase (ATP:Deoxyuridine), EC 2.7.1.21
   ATP + Deoxyuridine => ADP + DUMP + H+  (cytosol)
   Genes: WP_035056890.1

43. Thymidylate synthase, EC 2.1.1.45
   DUMP + 5,10-Methylenetetrahydrofolate => 7,8-Dihydrofolate + DTMP  (cytosol)
   Genes: WP_035059357.1 or WP_052105330.1

44. DTMP kinase, EC 2.7.4.9
   ATP + DTMP <=> ADP + DTDP  (cytosol)
   Genes: WP_035062484.1

45. Nucleoside-diphosphate kinase (ATP:dTDP), EC 2.7.4.6
   ATP + DTDP <=> ADP + DTTP  (cytosol)
   Genes: WP_035060604.1

46. Nucleoside triphosphate pyrophosphorylase (dttp), EC 3.6.1.19
   DTTP + H2O => DTMP + H+ + Diphosphate  (cytosol)
   Genes: WP_052105477.1

47. 5'-nucleotidase (dTMP), EC 3.1.3.89
   DTMP + H2O => Phosphate + Thymidine  (cytosol)
   Genes: WP_035056572.1 or WP_035059249.1

48. Thymidine kinase (ATP:thymidine), EC 2.7.1.21
   ATP + Thymidine => ADP + DTMP + H+  (cytosol)
   Genes: WP_035056890.1

49. Uridylate kinase (dUMP), EC 2.7.4.9
   ATP + DUMP <=> ADP + DUDP  (cytosol)
   Genes: WP_035056423.1 or WP_035062484.1

50. Nucleoside-diphosphate kinase (ATP:dUDP), EC 2.7.4.6
   ATP + DUDP <=> ADP + DUTP  (cytosol)
   Genes: WP_035060604.1

51. Nucleoside triphosphate pyrophosphorylase (dctp), EC 3.6.1.65
   DCTP + H2O => DCMP + H+ + Diphosphate  (cytosol)
   Genes: WP_035061040.1 or WP_052105477.1

52. 5'-nucleotidase (dCMP), EC 3.1.3.89
   DCMP + H2O => Deoxycytidine + Phosphate  (cytosol)
   Genes: WP_035059249.1

53. Deoxycytidine deaminase, EC 3.5.4.5
   Deoxycytidine + H+ + H2O => Deoxyuridine + Ammonium  (cytosol)

54. Nucleoside triphosphate pyrophosphorylase (ctp), EC 3.6.1.8
   CTP + H2O => CMP + H+ + Diphosphate  (cytosol)
   Genes: WP_035061040.1 or WP_052105477.1

55. Ribonucleoside triphosphate reductase  CTP, EC 1.17.4.2
   CTP + Reduced thioredoxin => DCTP + H2O + Oxidized thioredoxin  (cytosol)
   Genes: WP_035057122.1 or WP_052105355.1

56. Diguanylate cyclase
   2 GTP => 2 Diphosphate + Cyclic diguanosine monophosphate  (cytosol)
   Genes: WP_035057450.1 or WP_035058183.1 or WP_035059567.1 or WP_035060596.1 or WP_052105097.1 or WP_052105197.1 or WP_052105199.1 or WP_052105246.1 or WP_084136370.1 or WP_084136587.1

57. GTP diphosphohydrolase, EC 3.6.1.5
   GTP + 2 H2O => GMP + 2 H+ + 2 Phosphate  (cytosol)
   Genes: WP_084136903.1

58. GTP amine hydrolysis (spontaneous)
   GTP + H+ + H2O => Ammonium + XTP  (cytosol)
   Genes: none (spontaneous)

59. Nucleoside triphosphate pyrophosphorylase (xtp), EC 3.6.1.66
   H2O + XTP => H+ + Diphosphate + Xanthosine 5'-phosphate  (cytosol)
   Genes: WP_035057952.1

60. 5'-nucleotidase (XMP), EC 3.1.3.5
   H2O + Xanthosine 5'-phosphate => Phosphate + Xanthosine  (cytosol)
   Genes: WP_035059249.1

61. Guanylate cyclase, EC 4.6.1.2
   GTP => 3',5'-Cyclic GMP + Diphosphate  (cytosol)
   Genes: WP_035058421.1

62. 3',5'-cyclic-nucleotide phosphodiesterase, EC 3.1.4.35
   3',5'-Cyclic GMP + H2O => GMP + H+  (cytosol)
   Genes: WP_084137159.1

63. Linear diguanylate phosphodiesterase
   H2O + 5-Phosphoguanylyl(3->5)guanosine => 2 GMP + H+  (cytosol)

64. Nucleoside-diphosphate kinase (ATP:GDP), EC 2.7.4.6
   ATP + GDP <=> ADP + GTP  (cytosol)
   Genes: WP_035060604.1

65. Nucleoside-diphosphate kinase (ATP:UDP), EC 2.7.4.6
   ATP + UDP <=> ADP + UTP  (cytosol)
   Genes: WP_035060604.1

66. Nucleoside triphosphate pyrophosphorylase (utp), EC 3.6.1.8
   H2O + UTP => H+ + Diphosphate + UMP  (cytosol)
   Genes: WP_052105477.1

67. Ribonucleoside triphosphate reductase  UTP, EC 1.17.4.2
   Reduced thioredoxin + UTP => DUTP + H2O + Oxidized thioredoxin  (cytosol)
   Genes: WP_035057122.1 or WP_052105355.1

68. Nicotinate-nucleotide adenylyltransferase, EC 2.7.7.18
   ATP + H+ + Nicotinate D-ribonucleotide <=> Deamino-NAD+ + Diphosphate  (cytosol)
   Genes: WP_084137323.1

69. 5'-nucleotidase (XMP), EC 3.1.3.5
   H2O + Xanthosine 5'-phosphate => Phosphate + Xanthosine  (periplasm)
   Genes: WP_052104864.1

70. 5'-nucleotidase (IMP), EC 3.1.3.5
   H2O + IMP => Inosine + Phosphate  (periplasm)
   Genes: WP_052104864.1

71. 5'-nucleotidase (UMP), EC 3.1.3.5
   H2O + UMP => Phosphate + Uridine  (periplasm)
   Genes: WP_052104864.1

72. 5'-nucleotidase (dCMP), EC 3.1.3.89
   DCMP + H2O => Deoxycytidine + Phosphate  (periplasm)
   Genes: WP_052104864.1

73. 5'-nucleotidase (CMP), EC 3.1.3.91
   CMP + H2O => Cytidine + Phosphate  (cytosol)
   Genes: WP_035059249.1

74. Cytidine deaminase, EC 3.5.4.5
   Cytidine + H+ + H2O => Ammonium + Uridine  (cytosol)
   Genes: WP_084136550.1

75. ATP:cytidine 5'-phosphotransferase, EC 2.7.1.48
   ATP + Cytidine => ADP + CMP + H+  (cytosol)
   Genes: WP_035060666.1

76. Cytidine kinase (GTP), EC 2.7.1.48
   Cytidine + GTP => CMP + GDP + H+  (cytosol)
   Genes: WP_035060192.1 or WP_035060666.1

77. 5'-nucleotidase (CMP), EC 3.1.3.91
   CMP + H2O => Cytidine + Phosphate  (periplasm)
   Genes: WP_052104864.1

78. 5'-nucleotidase (dTMP), EC 3.1.3.89
   DTMP + H2O => Phosphate + Thymidine  (periplasm)
   Genes: WP_052104864.1

79. 5'-nucleotidase (dAMP), EC 3.1.3.89
   DAMP + H2O => Deoxyadenosine + Phosphate  (periplasm)
   Genes: WP_052104864.1

80. 5'-nucleotidase (AMP), EC 3.1.3.5
   AMP + H2O => Adenosine + Phosphate  (cytosol)
   Genes: WP_035059249.1

81. Adenosine deaminase, EC 3.5.4.4
   Adenosine + H+ + H2O => Inosine + Ammonium  (cytosol)
   Genes: WP_052104789.1 or WP_052105640.1

82. Adenosine kinase, EC 2.7.1.74
   Adenosine + ATP => ADP + AMP + H+  (cytosol)
   Genes: WP_084136289.1

83. 5'-nucleotidase (AMP), EC 3.1.3.5
   AMP + H2O => Adenosine + Phosphate  (periplasm)
   Genes: WP_052104864.1

84. 5'-nucleotidase (dGMP), EC 3.1.3.89
   DGMP + H2O => Deoxyguanosine + Phosphate  (periplasm)
   Genes: WP_052104864.1

85. 5'-nucleotidase (GMP), EC 3.1.3.5
   GMP + H2O => Guanosine + Phosphate  (periplasm)
   Genes: WP_052104864.1

86. Nucleoside-triphosphatase (GTP), EC 3.6.5.6
   GTP + H2O => GDP + H+ + Phosphate  (cytosol)
   Genes: WP_035059014.1

87. Nucleoside triphosphate pyrophosphorylase (gtp), EC 3.6.1.8
   GTP + H2O => GMP + H+ + Diphosphate  (cytosol)
   Genes: WP_035062544.1 or WP_052105477.1

88. Nucleoside triphosphate pyrophosphorylase (atp), EC 3.6.1.8
   ATP + H2O => AMP + H+ + Diphosphate  (cytosol)
   Genes: WP_052105477.1

89. Nucleoside triphosphate tripolyhydrolase
   GTP + H2O => Guanosine + Inorganic triphosphate  (cytosol)
   Genes: WP_084136321.1

90. Ribonucleoside-diphosphate reductase (ADP), EC 1.17.4.1
   ADP + Reduced thioredoxin => DADP + H2O + Oxidized thioredoxin  (cytosol)
   Genes: WP_035057122.1 or WP_035061425.1 or (WP_035057363.1 and WP_084136351.1)

91. Deoxyadenylate kinase, EC 2.7.4.3
   ATP + DAMP <=> ADP + DADP  (cytosol)
   Genes: WP_084136289.1 or WP_084136710.1

92. Nucleoside-diphosphate kinase (ATP:dADP), EC 2.7.4.6
   ATP + DADP <=> ADP + DATP  (cytosol)
   Genes: WP_035060604.1

93. DATP amine hydrolysis (spontaneous)
   DATP + H+ + H2O => DITP + Ammonium  (cytosol)
   Genes: none (spontaneous)

94. Nucleoside triphosphate pyrophosphorylase (ditp), EC 3.6.1.66
   DITP + H2O => DIMP + H+ + Diphosphate  (cytosol)
   Genes: WP_035057952.1

95. 5'-nucleotidase (dIMP)
   DIMP + H2O => Deoxyinosine + Phosphate  (cytosol)
   Genes: WP_035059249.1

96. Nucleoside triphosphate pyrophosphorylase (datp), EC 3.6.1.19
   DATP + H2O => DAMP + H+ + Diphosphate  (cytosol)
   Genes: WP_052105477.1

97. 5'-nucleotidase (dAMP), EC 3.1.3.89
   DAMP + H2O => Deoxyadenosine + Phosphate  (cytosol)
   Genes: WP_035059249.1

98. Deoxyadenosine deaminase, EC 3.5.4.4
   Deoxyadenosine + H+ + H2O => Deoxyinosine + Ammonium  (cytosol)
   Genes: WP_052104789.1

99. Ribonucleoside-diphosphate reductase (GDP), EC 1.17.4.1
   GDP + Reduced thioredoxin => DGDP + H2O + Oxidized thioredoxin  (cytosol)
   Genes: WP_035057122.1 or WP_035061425.1 or (WP_035057363.1 and WP_084136351.1)

100. Deoxyguanylate kinase (dGMP:ATP), EC 2.7.4.8
   ATP + DGMP <=> ADP + DGDP  (cytosol)
   Genes: WP_084136332.1

101. Nucleoside-diphosphate kinase (ATP:dGDP), EC 2.7.4.6
   ATP + DGDP <=> ADP + DGTP  (cytosol)
   Genes: WP_035060604.1

102. Nucleoside triphosphate pyrophosphorylase (dgtp), EC 3.6.1.19
   DGTP + H2O => DGMP + H+ + Diphosphate  (cytosol)
   Genes: WP_035062544.1 or WP_052105477.1

103. 5'-nucleotidase (dGMP), EC 3.1.3.89
   DGMP + H2O => Deoxyguanosine + Phosphate  (cytosol)
   Genes: WP_035059249.1

104. Nucleoside triphosphate tripolyhydrolase, EC 3.1.5.1
   DGTP + H2O => Deoxyguanosine + Inorganic triphosphate  (cytosol)
   Genes: WP_084136321.1

105. Ribonucleoside-diphosphate reductase (UDP), EC 1.17.4.1
   Reduced thioredoxin + UDP => DUDP + H2O + Oxidized thioredoxin  (cytosol)
   Genes: WP_035057122.1 or WP_035061425.1 or (WP_035057363.1 and WP_084136351.1)

106. Ribonucleoside triphosphate reductase  ATP, EC 1.17.4.2
   ATP + Reduced thioredoxin => DATP + H2O + Oxidized thioredoxin  (cytosol)
   Genes: WP_035057122.1 or WP_052105355.1

107. Ribonucleoside triphosphate reductase  GTP, EC 1.17.4.2
   GTP + Reduced thioredoxin => DGTP + H2O + Oxidized thioredoxin  (cytosol)
   Genes: WP_035057122.1 or WP_052105355.1

Genes: WP_052104789.1, WP_052105640.1, WP_084136289.1, WP_035058421.1, WP_035061052.1, WP_035061617.1, WP_035057433.1, WP_084136550.1, WP_035060666.1, WP_035060192.1, WP_035056423.1, WP_084136710.1, WP_035059309.1, WP_084136332.1, WP_035057450.1, WP_035058183.1, WP_035059567.1, WP_035060596.1, WP_052105097.1, WP_052105197.1, WP_052105199.1, WP_052105246.1, WP_084136370.1, WP_084136587.1, WP_035062484.1, WP_035056890.1, WP_035062185.1, WP_084136331.1, WP_084136903.1, WP_035060039.1, WP_035062806.1, WP_035060604.1, WP_084137323.1, WP_035056572.1, WP_035059249.1, WP_052104864.1, WP_035059014.1, WP_035062544.1, WP_052105477.1, WP_035057952.1, WP_035061040.1, WP_084136321.1, WP_052104863.1, WP_084137159.1, WP_035062542.1, WP_035057122.1, WP_035061425.1, WP_035057363.1, WP_084136351.1, WP_052105355.1, WP_035059465.1, WP_035059357.1, WP_052105330.1, WP_052104871.1, WP_035056986.1, WP_035057431.1